Organism: Saitoella complicata NRRL Y-17804. Proteins placed by automatic annotation (unreviewed entries).

Sub-pathway: acetyl-CoA from acetate
Step 1 of 2: acetate kinase (EC 2.7.2.1). Genes: G7K_0390-t1 (A0A0E9N8B6)
  acetate + ATP = acetyl phosphate + ADP [RHEA:11352]

Pathway: acetyl-CoA biosynthesis (metabolic intermediate biosynthesis) in Saitoella complicata NRRL Y-17804.
